Organism: Halovulum marinum. Proteins placed by automatic annotation (unreviewed entries).

Sub-pathway: 2-hydroxy-3-oxosuccinate from L-tartrate
Step 1 of 1: tartrate dehydrogenase (EC 1.1.1.93); tartrate decarboxylase (EC 4.1.1.73); D-malate dehydrogenase (decarboxylating) (EC 1.1.1.83). Genes: GE300_20715 (A0A6L5Z5X3)
  tartrate + NAD(+) = 2-hydroxy-3-oxosuccinate + NADH + H(+) [RHEA:18853]
  (2R,3R)-tartrate + H(+) = (R)-glycerate + CO2 [RHEA:13317]
  (2R,3R)-tartrate + NAD(+) = 2-hydroxy-3-oxosuccinate + NADH + H(+) [RHEA:15209]
  (2R,3S)-tartrate + NAD(+) = 2-hydroxy-3-oxosuccinate + NADH + H(+) [RHEA:16457]
  (R)-malate + NAD(+) = pyruvate + CO2 + NADH [RHEA:18365]
Step 1 of 1: tartrate dehydrogenase (EC 1.1.1.93); tartrate decarboxylase (EC 4.1.1.73); D-malate dehydrogenase (decarboxylating) (EC 1.1.1.83). Genes: GE300_20720 (A0A6L5Z7R9)
  tartrate + NAD(+) = 2-hydroxy-3-oxosuccinate + NADH + H(+) [RHEA:18853]
  (2R,3R)-tartrate + H(+) = (R)-glycerate + CO2 [RHEA:13317]
  (2R,3R)-tartrate + NAD(+) = 2-hydroxy-3-oxosuccinate + NADH + H(+) [RHEA:15209]
  (R)-malate + NAD(+) = pyruvate + CO2 + NADH [RHEA:18365]
  (2R,3S)-tartrate + NAD(+) = 2-hydroxy-3-oxosuccinate + NADH + H(+) [RHEA:16457]

Pathway: tartrate degradation (carbohydrate acid metabolism) in Halovulum marinum.
